5-phospho-alpha-D-ribose 1-diphosphate biosynthesis in Mycobacterium syngnathidarum

Class: Metabolic intermediate biosynthesis. Proteins placed by automatic annotation (unreviewed entries).

Sub-pathway: 5-phospho-alpha-D-ribose 1-diphosphate from D-ribose 5-phosphate (route I)
Step 1 of 1: ribose-phosphate diphosphokinase (EC 2.7.6.1). Genes: prs (BKG61_09590, A0A1Q9W986)
  D-ribose 5-phosphate + ATP = 5-phospho-alpha-D-ribose 1-diphosphate + AMP + H(+) [RHEA:15609]
